(S)-allantoin degradation in Caballeronia terrestris

Class: Nitrogen metabolism. Proteins placed by automatic annotation (unreviewed entries).

Sub-pathway: (S)-ureidoglycolate from allantoate (aminidohydrolase route)
Step 1 of 1: allantoicase (EC 3.5.3.4). Genes: alc (AWB67_00562, A0A158FF27), alc (AWB67_01969, A0A158HQJ4)
  allantoate + H2O = (S)-ureidoglycolate + urea [RHEA:11016]

Not placed at a step:
Member: ureidoglycolate lyase (EC 4.3.2.3). Genes: allA (AWB67_00561, A0A158FFC0), allA (AWB67_01968, A0A158HPK7)
  (S)-ureidoglycolate = urea + glyoxylate [RHEA:11304]
